A KEGG organism pathway
Organism: Jeotgalicoccus sp. ATCC 8456 (Prokaryotes > Bacteria > Bacilli > Jeotgalicoccus)
Genes are placed on KEGG's reference pathway by orthology. The organism may not use every step.

[Interactions and regulation (reference wiring, genes placed by orthology)]
* ptsP activates JEM45_04295 [ptsH] by phosphorylation.

[Genes]
* ptsP (JEM45_04290): phosphoenolpyruvate--protein phosphotransferase [K08483; EC 2.7.3.9]
* JEM45_04295: phosphocarrier protein HPr [K02784]

This pathway is Phosphotransferase system (PTS) - Jeotgalicoccus sp. ATCC 8456.
KEGG pathway jea02060
Class: Environmental Information Processing > Membrane transport

The phosphoenolpyruvate (PEP)-dependent phosphotransferase system (PTS) is a major mechanism used by bacteria for uptake of carbohydrates, particularly hexoses, hexitols, and disaccharides, where the source of energy is from PEP. The PTS consists of two general components, enzyme I (EI) and histidine phosphocarrier protein (HPr), and of membrane-bound sugar specific permeases (enzymes II). Each enzyme II (EII) complex consists of one or two hydrophobic integral membrane domains (domains C and D) and two hydrophilic domains (domains A and B). EII complexes may exist as distinct proteins or as a single multidomain protein. The PTS catalyzes the uptake of carbohydrates and their conversion into their respective phosphoesters during transport. There are four successive phosphoryl transfers in the PTS. Initial autophosphorylation of EI, using PEP as a substrate, is followed by transfer of the phosphoryl group from EI to HPr. EIIA catalyzes the self-phosphoryl transfer from HPr after which the phosphoryl group is transferred to histidine or cysteine residues of EIIB. The sugar is transported through the membrane-bound EIIC and is phosphorylated by the appropriate sugar-specific EIIB.
